Regulon: maker-scaffold01006-snap-gene-0.25 targets (part 18 of 23)
Species: Castanea mollissima
Database: PlantRegMap

Genes with the motif in their promoter, continued:
maker-scaffold05297-augustus-gene-0.9, maker-scaffold05305-snap-gene-0.19, maker-scaffold05307-snap-gene-0.6, maker-scaffold05312-augustus-gene-0.10, maker-scaffold05312-augustus-gene-0.11, maker-scaffold05314-augustus-gene-0.17, maker-scaffold05317-snap-gene-0.17, maker-scaffold05320-snap-gene-0.15, maker-scaffold05322-augustus-gene-0.6, maker-scaffold05322-augustus-gene-0.7, maker-scaffold05325-snap-gene-0.16, maker-scaffold05328-augustus-gene-0.12, maker-scaffold05330-snap-gene-0.15, maker-scaffold05331-snap-gene-0.17, maker-scaffold05332-augustus-gene-0.14, maker-scaffold05333-snap-gene-0.22, maker-scaffold05335-augustus-gene-0.14, maker-scaffold05337-augustus-gene-0.13, maker-scaffold05339-snap-gene-0.12, maker-scaffold05340-augustus-gene-0.11, maker-scaffold05341-snap-gene-0.20, maker-scaffold05342-augustus-gene-0.13, maker-scaffold05342-augustus-gene-0.14, maker-scaffold05344-augustus-gene-0.14, maker-scaffold05344-snap-gene-0.15,
maker-scaffold05348-snap-gene-0.12, maker-scaffold05349-snap-gene-0.30, maker-scaffold05351-augustus-gene-0.9, maker-scaffold05357-augustus-gene-0.14, maker-scaffold05357-snap-gene-0.19, maker-scaffold05359-augustus-gene-0.19, maker-scaffold05361-augustus-gene-0.16, maker-scaffold05361-augustus-gene-0.17, maker-scaffold05364-augustus-gene-0.6, maker-scaffold05364-augustus-gene-0.7, maker-scaffold05366-snap-gene-0.14, maker-scaffold05367-augustus-gene-0.12, maker-scaffold05371-augustus-gene-0.12, maker-scaffold05372-augustus-gene-0.5, maker-scaffold05377-augustus-gene-0.16, maker-scaffold05377-snap-gene-0.17, maker-scaffold05381-snap-gene-0.15, maker-scaffold05386-snap-gene-0.10, maker-scaffold05392-snap-gene-0.14, maker-scaffold05396-augustus-gene-0.19, maker-scaffold05399-snap-gene-0.10, maker-scaffold05400-snap-gene-0.20, maker-scaffold05401-augustus-gene-0.19, maker-scaffold05404-augustus-gene-0.19, maker-scaffold05409-augustus-gene-0.14,
maker-scaffold05410-snap-gene-0.13, maker-scaffold05411-snap-gene-0.19, maker-scaffold05414-snap-gene-0.10, maker-scaffold05417-snap-gene-0.16, maker-scaffold05418-augustus-gene-0.12, maker-scaffold05420-augustus-gene-0.11, maker-scaffold05421-augustus-gene-0.12, maker-scaffold05421-augustus-gene-0.13, maker-scaffold05421-snap-gene-0.17, maker-scaffold05426-augustus-gene-0.8, maker-scaffold05428-snap-gene-0.21, maker-scaffold05429-augustus-gene-0.6, maker-scaffold05435-augustus-gene-0.17, maker-scaffold05435-augustus-gene-0.18, maker-scaffold05438-augustus-gene-0.7, maker-scaffold05445-snap-gene-0.20, maker-scaffold05452-augustus-gene-0.13, maker-scaffold05455-augustus-gene-0.8, maker-scaffold05457-augustus-gene-0.13, maker-scaffold05458-augustus-gene-0.14, maker-scaffold05464-augustus-gene-0.18, maker-scaffold05465-snap-gene-0.14, maker-scaffold05467-augustus-gene-0.15, maker-scaffold05467-augustus-gene-0.16, maker-scaffold05473-augustus-gene-0.12,
maker-scaffold05475-augustus-gene-0.16, maker-scaffold05478-augustus-gene-0.14, maker-scaffold05481-augustus-gene-0.11, maker-scaffold05481-snap-gene-0.16, maker-scaffold05485-augustus-gene-0.17, maker-scaffold05485-snap-gene-0.21, maker-scaffold05487-snap-gene-0.22, maker-scaffold05490-augustus-gene-0.13, maker-scaffold05491-augustus-gene-0.16, maker-scaffold05491-snap-gene-0.18, maker-scaffold05494-snap-gene-0.11, maker-scaffold05497-snap-gene-0.11, maker-scaffold05498-augustus-gene-0.12, maker-scaffold05500-snap-gene-0.16, maker-scaffold05501-augustus-gene-0.13, maker-scaffold05506-augustus-gene-0.8, maker-scaffold05509-snap-gene-0.14, maker-scaffold05513-snap-gene-0.19, maker-scaffold05515-snap-gene-0.9, maker-scaffold05516-augustus-gene-0.8, maker-scaffold05517-snap-gene-0.16, maker-scaffold05518-augustus-gene-0.2, maker-scaffold05519-augustus-gene-0.22, maker-scaffold05524-augustus-gene-0.20, maker-scaffold05524-snap-gene-0.26,
maker-scaffold05524-snap-gene-0.27, maker-scaffold05532-augustus-gene-0.12, maker-scaffold05536-augustus-gene-0.22, maker-scaffold05537-augustus-gene-0.12, maker-scaffold05537-augustus-gene-0.13, maker-scaffold05540-augustus-gene-0.11, maker-scaffold05540-augustus-gene-0.9, maker-scaffold05540-snap-gene-0.13, maker-scaffold05544-augustus-gene-0.8, maker-scaffold05546-snap-gene-0.10, maker-scaffold05548-snap-gene-0.15, maker-scaffold05549-augustus-gene-0.15, maker-scaffold05551-augustus-gene-0.12, maker-scaffold05554-augustus-gene-0.13, maker-scaffold05557-augustus-gene-0.13, maker-scaffold05558-snap-gene-0.12, maker-scaffold05561-augustus-gene-0.10, maker-scaffold05562-augustus-gene-0.23, maker-scaffold05567-augustus-gene-0.14, maker-scaffold05569-augustus-gene-0.17, maker-scaffold05571-snap-gene-0.25, maker-scaffold05581-augustus-gene-0.10, maker-scaffold05584-snap-gene-0.8, maker-scaffold05586-augustus-gene-0.8, maker-scaffold05587-snap-gene-0.15,
maker-scaffold05588-augustus-gene-0.18, maker-scaffold05588-augustus-gene-0.19, maker-scaffold05593-augustus-gene-0.16, maker-scaffold05596-snap-gene-0.27, maker-scaffold05608-snap-gene-0.19, maker-scaffold05611-augustus-gene-0.15, maker-scaffold05612-snap-gene-0.11, maker-scaffold05612-snap-gene-0.12, maker-scaffold05613-augustus-gene-0.7, maker-scaffold05613-snap-gene-0.8, maker-scaffold05619-augustus-gene-0.14, maker-scaffold05620-augustus-gene-0.22, maker-scaffold05620-snap-gene-0.23, maker-scaffold05628-snap-gene-0.17, maker-scaffold05629-snap-gene-0.13, maker-scaffold05630-augustus-gene-0.11, maker-scaffold05635-augustus-gene-0.8, maker-scaffold05636-augustus-gene-0.11, maker-scaffold05636-snap-gene-0.13, maker-scaffold05639-augustus-gene-0.8, maker-scaffold05641-snap-gene-0.12, maker-scaffold05644-snap-gene-0.15, maker-scaffold05645-snap-gene-0.10, maker-scaffold05652-augustus-gene-0.16, maker-scaffold05653-augustus-gene-0.21,
maker-scaffold05657-augustus-gene-0.12, maker-scaffold05658-augustus-gene-0.11, maker-scaffold05659-snap-gene-0.19, maker-scaffold05662-snap-gene-0.18, maker-scaffold05663-augustus-gene-0.16, maker-scaffold05663-augustus-gene-0.17, maker-scaffold05664-snap-gene-0.9, maker-scaffold05668-snap-gene-0.10, maker-scaffold05674-augustus-gene-0.10, maker-scaffold05674-augustus-gene-0.8, maker-scaffold05678-snap-gene-0.10, maker-scaffold05682-augustus-gene-0.12, maker-scaffold05682-snap-gene-0.15, maker-scaffold05683-augustus-gene-0.11, maker-scaffold05683-snap-gene-0.15, maker-scaffold05689-snap-gene-0.20, maker-scaffold05691-augustus-gene-0.12, maker-scaffold05691-snap-gene-0.16, maker-scaffold05694-augustus-gene-0.18, maker-scaffold05694-snap-gene-0.20, maker-scaffold05694-snap-gene-0.22, maker-scaffold05702-augustus-gene-0.13, maker-scaffold05705-snap-gene-0.16, maker-scaffold05705-snap-gene-0.17, maker-scaffold05706-augustus-gene-0.12,
maker-scaffold05710-snap-gene-0.20, maker-scaffold05711-snap-gene-0.18, maker-scaffold05711-snap-gene-0.19, maker-scaffold05713-augustus-gene-0.12, maker-scaffold05713-augustus-gene-0.13, maker-scaffold05721-augustus-gene-0.23, maker-scaffold05730-snap-gene-0.18, maker-scaffold05730-snap-gene-0.20, maker-scaffold05730-snap-gene-0.21, maker-scaffold05735-augustus-gene-0.12, maker-scaffold05738-augustus-gene-0.11, maker-scaffold05738-snap-gene-0.12, maker-scaffold05742-augustus-gene-0.8, maker-scaffold05743-snap-gene-0.15, maker-scaffold05745-snap-gene-0.20, maker-scaffold05746-augustus-gene-0.11, maker-scaffold05752-snap-gene-0.17, maker-scaffold05755-augustus-gene-0.17, maker-scaffold05761-augustus-gene-0.8, maker-scaffold05762-augustus-gene-0.13, maker-scaffold05767-augustus-gene-0.18, maker-scaffold05767-snap-gene-0.23, maker-scaffold05773-augustus-gene-0.9, maker-scaffold05773-snap-gene-0.12, maker-scaffold05774-augustus-gene-0.11,
maker-scaffold05776-augustus-gene-0.13, maker-scaffold05778-augustus-gene-0.13, maker-scaffold05781-augustus-gene-0.17, maker-scaffold05783-snap-gene-0.8, maker-scaffold05787-augustus-gene-0.11, maker-scaffold05788-augustus-gene-0.13, maker-scaffold05789-snap-gene-0.17, maker-scaffold05792-augustus-gene-0.11, maker-scaffold05798-snap-gene-0.10, maker-scaffold05799-augustus-gene-0.20, maker-scaffold05807-augustus-gene-0.12, maker-scaffold05813-augustus-gene-0.13, maker-scaffold05820-snap-gene-0.17, maker-scaffold05822-snap-gene-0.9, maker-scaffold05834-augustus-gene-0.19, maker-scaffold05834-snap-gene-0.26, maker-scaffold05835-augustus-gene-0.14, maker-scaffold05838-augustus-gene-0.2, maker-scaffold05839-snap-gene-0.17, maker-scaffold05841-augustus-gene-0.15, maker-scaffold05841-augustus-gene-0.16, maker-scaffold05842-snap-gene-0.14, maker-scaffold05849-augustus-gene-0.12, maker-scaffold05849-augustus-gene-0.13, maker-scaffold05849-augustus-gene-0.14,
maker-scaffold05851-snap-gene-0.13, maker-scaffold05852-snap-gene-0.14, maker-scaffold05853-augustus-gene-0.11, maker-scaffold05854-augustus-gene-0.9, maker-scaffold05856-augustus-gene-0.15, maker-scaffold05856-augustus-gene-0.16, maker-scaffold05856-snap-gene-0.19, maker-scaffold05862-augustus-gene-0.9, maker-scaffold05863-snap-gene-0.18, maker-scaffold05864-augustus-gene-0.19, maker-scaffold05865-augustus-gene-0.9, maker-scaffold05869-augustus-gene-0.21, maker-scaffold05870-snap-gene-0.14, maker-scaffold05873-augustus-gene-0.14, maker-scaffold05875-snap-gene-0.20, maker-scaffold05876-snap-gene-0.16, maker-scaffold05877-snap-gene-0.14, maker-scaffold05879-augustus-gene-0.7, maker-scaffold05879-snap-gene-0.9, maker-scaffold05881-augustus-gene-0.8, maker-scaffold05883-snap-gene-0.22, maker-scaffold05892-snap-gene-0.19, maker-scaffold05897-augustus-gene-0.11, maker-scaffold05897-snap-gene-0.14, maker-scaffold05899-augustus-gene-0.11,
maker-scaffold05903-snap-gene-0.22, maker-scaffold05904-augustus-gene-0.18, maker-scaffold05904-augustus-gene-0.20, maker-scaffold05909-augustus-gene-0.12, maker-scaffold05909-snap-gene-0.17, maker-scaffold05915-snap-gene-0.8, maker-scaffold05917-snap-gene-0.12, maker-scaffold05918-augustus-gene-0.11, maker-scaffold05918-snap-gene-0.15, maker-scaffold05921-augustus-gene-0.11, maker-scaffold05930-snap-gene-0.25, maker-scaffold05939-augustus-gene-0.17, maker-scaffold05939-snap-gene-0.19, maker-scaffold05944-augustus-gene-0.23, maker-scaffold05944-augustus-gene-0.24, maker-scaffold05945-augustus-gene-0.10, maker-scaffold05945-snap-gene-0.13, maker-scaffold05946-augustus-gene-0.9, maker-scaffold05947-augustus-gene-0.17, maker-scaffold05957-augustus-gene-0.15, maker-scaffold05969-snap-gene-0.15, maker-scaffold05971-augustus-gene-0.9, maker-scaffold05974-snap-gene-0.9, maker-scaffold05982-snap-gene-0.22, maker-scaffold05984-snap-gene-0.17,
maker-scaffold05986-snap-gene-0.21, maker-scaffold05987-augustus-gene-0.18, maker-scaffold05990-snap-gene-0.12, maker-scaffold05993-augustus-gene-0.14, maker-scaffold05995-augustus-gene-0.13, maker-scaffold05996-augustus-gene-0.4, maker-scaffold05997-snap-gene-0.15, maker-scaffold05999-snap-gene-0.15, maker-scaffold05999-snap-gene-0.16, maker-scaffold06011-snap-gene-0.13, maker-scaffold06012-augustus-gene-0.14, maker-scaffold06012-snap-gene-0.15, maker-scaffold06012-snap-gene-0.16, maker-scaffold06013-augustus-gene-0.13, maker-scaffold06013-augustus-gene-0.14, maker-scaffold06015-snap-gene-0.13, maker-scaffold06021-augustus-gene-0.6, maker-scaffold06023-snap-gene-0.10, maker-scaffold06028-augustus-gene-0.5, maker-scaffold06030-snap-gene-0.10, maker-scaffold06034-snap-gene-0.21, maker-scaffold06037-augustus-gene-0.13, maker-scaffold06048-snap-gene-0.8, maker-scaffold06049-snap-gene-0.13, maker-scaffold06051-augustus-gene-0.14,
maker-scaffold06055-augustus-gene-0.17, maker-scaffold06055-snap-gene-0.18, maker-scaffold06056-snap-gene-0.21, maker-scaffold06057-snap-gene-0.13, maker-scaffold06062-augustus-gene-0.7, maker-scaffold06063-snap-gene-0.16, maker-scaffold06063-snap-gene-0.17, maker-scaffold06064-augustus-gene-0.12, maker-scaffold06064-snap-gene-0.15, maker-scaffold06070-snap-gene-0.13, maker-scaffold06077-snap-gene-0.14, maker-scaffold06082-augustus-gene-0.16, maker-scaffold06082-snap-gene-0.17, maker-scaffold06086-augustus-gene-0.7, maker-scaffold06087-snap-gene-0.8, maker-scaffold06088-augustus-gene-0.11, maker-scaffold06091-augustus-gene-0.10, maker-scaffold06091-snap-gene-0.13, maker-scaffold06097-augustus-gene-0.5, maker-scaffold06098-augustus-gene-0.10, maker-scaffold06098-augustus-gene-0.11, maker-scaffold06100-snap-gene-0.16, maker-scaffold06102-snap-gene-0.14, maker-scaffold06104-augustus-gene-0.15, maker-scaffold06104-snap-gene-0.16,
maker-scaffold06108-augustus-gene-0.11, maker-scaffold06113-augustus-gene-0.12, maker-scaffold06113-snap-gene-0.13, maker-scaffold06119-augustus-gene-0.15, maker-scaffold06120-snap-gene-0.24, maker-scaffold06121-augustus-gene-0.11, maker-scaffold06126-augustus-gene-0.4, maker-scaffold06127-augustus-gene-0.14, maker-scaffold06130-augustus-gene-0.11, maker-scaffold06130-snap-gene-0.12, maker-scaffold06135-snap-gene-0.26, maker-scaffold06138-augustus-gene-0.11, maker-scaffold06138-augustus-gene-0.12, maker-scaffold06140-augustus-gene-0.11, maker-scaffold06143-snap-gene-0.18, maker-scaffold06147-snap-gene-0.7, maker-scaffold06150-augustus-gene-0.6, maker-scaffold06152-snap-gene-0.16, maker-scaffold06155-augustus-gene-0.11, maker-scaffold06159-augustus-gene-0.7, maker-scaffold06164-snap-gene-0.13, maker-scaffold06168-augustus-gene-0.19, maker-scaffold06171-augustus-gene-0.8, maker-scaffold06173-augustus-gene-0.12, maker-scaffold06175-augustus-gene-0.18,
maker-scaffold06176-snap-gene-0.18, maker-scaffold06176-snap-gene-0.19, maker-scaffold06177-snap-gene-0.11, maker-scaffold06178-augustus-gene-0.9, maker-scaffold06178-snap-gene-0.14, maker-scaffold06179-snap-gene-0.12, maker-scaffold06179-snap-gene-0.13, maker-scaffold06182-augustus-gene-0.6, maker-scaffold06182-snap-gene-0.9, maker-scaffold06187-snap-gene-0.16, maker-scaffold06188-augustus-gene-0.19, maker-scaffold06189-snap-gene-0.18, maker-scaffold06195-augustus-gene-0.7, maker-scaffold06195-snap-gene-0.8, maker-scaffold06197-augustus-gene-0.7, maker-scaffold06205-augustus-gene-0.13, maker-scaffold06212-augustus-gene-0.16, maker-scaffold06215-augustus-gene-0.13, maker-scaffold06215-snap-gene-0.14, maker-scaffold06216-augustus-gene-0.10, maker-scaffold06216-augustus-gene-0.9, maker-scaffold06216-snap-gene-0.14, maker-scaffold06221-augustus-gene-0.6, maker-scaffold06225-augustus-gene-0.14, maker-scaffold06228-augustus-gene-0.6,
maker-scaffold06228-snap-gene-0.7, maker-scaffold06233-augustus-gene-0.12, maker-scaffold06234-augustus-gene-0.11, maker-scaffold06246-augustus-gene-0.10, maker-scaffold06250-snap-gene-0.12, maker-scaffold06251-augustus-gene-0.5, maker-scaffold06256-snap-gene-0.15, maker-scaffold06258-augustus-gene-0.11, maker-scaffold06260-snap-gene-0.10, maker-scaffold06262-snap-gene-0.16, maker-scaffold06264-snap-gene-0.14, maker-scaffold06268-snap-gene-0.12, maker-scaffold06269-snap-gene-0.11, maker-scaffold06270-snap-gene-0.13, maker-scaffold06273-snap-gene-0.12, maker-scaffold06276-augustus-gene-0.9, maker-scaffold06289-augustus-gene-0.8, maker-scaffold06293-augustus-gene-0.10, maker-scaffold06294-augustus-gene-0.14, maker-scaffold06294-snap-gene-0.15, maker-scaffold06295-snap-gene-0.12, maker-scaffold06297-augustus-gene-0.7, maker-scaffold06299-augustus-gene-0.10, maker-scaffold06302-augustus-gene-0.12, maker-scaffold06303-snap-gene-0.12,
maker-scaffold06305-snap-gene-0.14, maker-scaffold06307-augustus-gene-0.5, maker-scaffold06308-augustus-gene-0.13, maker-scaffold06317-augustus-gene-0.7, maker-scaffold06318-snap-gene-0.15, maker-scaffold06319-augustus-gene-0.3, maker-scaffold06320-snap-gene-0.10, maker-scaffold06325-snap-gene-0.8, maker-scaffold06327-augustus-gene-0.9, maker-scaffold06330-snap-gene-0.10, maker-scaffold06331-augustus-gene-0.17, maker-scaffold06331-snap-gene-0.21, maker-scaffold06332-augustus-gene-0.15, maker-scaffold06334-augustus-gene-0.9, maker-scaffold06336-snap-gene-0.15, maker-scaffold06339-augustus-gene-0.9, maker-scaffold06341-augustus-gene-0.7, maker-scaffold06345-augustus-gene-0.12, maker-scaffold06347-augustus-gene-0.16, maker-scaffold06347-snap-gene-0.21, maker-scaffold06358-snap-gene-0.19, maker-scaffold06360-augustus-gene-0.17, maker-scaffold06361-augustus-gene-0.8, maker-scaffold06361-snap-gene-0.11, maker-scaffold06363-snap-gene-0.17,
maker-scaffold06363-snap-gene-0.18, maker-scaffold06371-snap-gene-0.15, maker-scaffold06374-augustus-gene-0.13, maker-scaffold06378-augustus-gene-0.14, maker-scaffold06380-augustus-gene-0.8, maker-scaffold06380-snap-gene-0.9, maker-scaffold06382-augustus-gene-0.14, maker-scaffold06384-snap-gene-0.18, maker-scaffold06385-snap-gene-0.18, maker-scaffold06386-augustus-gene-0.17, maker-scaffold06391-snap-gene-0.15, maker-scaffold06391-snap-gene-0.17, maker-scaffold06393-augustus-gene-0.9, maker-scaffold06395-augustus-gene-0.9, maker-scaffold06395-snap-gene-0.12, maker-scaffold06398-augustus-gene-0.11, maker-scaffold06398-snap-gene-0.13, maker-scaffold06399-augustus-gene-0.14, maker-scaffold06402-augustus-gene-0.7, maker-scaffold06404-augustus-gene-0.7, maker-scaffold06404-augustus-gene-0.8, maker-scaffold06406-snap-gene-0.14, maker-scaffold06408-snap-gene-0.15, maker-scaffold06412-snap-gene-0.19, maker-scaffold06418-augustus-gene-0.11,
maker-scaffold06421-snap-gene-0.11, maker-scaffold06426-augustus-gene-0.4, maker-scaffold06427-augustus-gene-0.16, maker-scaffold06432-augustus-gene-0.15, maker-scaffold06434-snap-gene-0.19, maker-scaffold06436-augustus-gene-0.10, maker-scaffold06436-augustus-gene-0.12, maker-scaffold06446-augustus-gene-0.6, maker-scaffold06447-augustus-gene-0.14, maker-scaffold06447-snap-gene-0.16, maker-scaffold06449-snap-gene-0.19, maker-scaffold06449-snap-gene-0.20, maker-scaffold06450-augustus-gene-0.16, maker-scaffold06450-augustus-gene-0.17, maker-scaffold06451-snap-gene-0.25, maker-scaffold06452-augustus-gene-0.11, maker-scaffold06453-augustus-gene-0.13, maker-scaffold06455-snap-gene-0.16, maker-scaffold06455-snap-gene-0.17, maker-scaffold06455-snap-gene-0.18, maker-scaffold06462-augustus-gene-0.9, maker-scaffold06466-augustus-gene-0.15, maker-scaffold06468-augustus-gene-0.17, maker-scaffold06469-augustus-gene-0.10, maker-scaffold06470-augustus-gene-0.10,
maker-scaffold06474-augustus-gene-0.11, maker-scaffold06480-snap-gene-0.11, maker-scaffold06481-augustus-gene-0.6, maker-scaffold06483-augustus-gene-0.11, maker-scaffold06485-snap-gene-0.18, maker-scaffold06489-augustus-gene-0.16, maker-scaffold06489-augustus-gene-0.18, maker-scaffold06492-snap-gene-0.11, maker-scaffold06495-augustus-gene-0.10, maker-scaffold06500-snap-gene-0.15, maker-scaffold06504-snap-gene-0.18, maker-scaffold06510-augustus-gene-0.18, maker-scaffold06512-augustus-gene-0.10, maker-scaffold06513-augustus-gene-0.20, maker-scaffold06515-snap-gene-0.17, maker-scaffold06518-snap-gene-0.9, maker-scaffold06522-augustus-gene-0.6, maker-scaffold06525-augustus-gene-0.14, maker-scaffold06525-augustus-gene-0.15, maker-scaffold06533-snap-gene-0.16, maker-scaffold06536-augustus-gene-0.18, maker-scaffold06536-augustus-gene-0.19, maker-scaffold06542-snap-gene-0.9, maker-scaffold06544-augustus-gene-0.16, maker-scaffold06545-snap-gene-0.11,
maker-scaffold06547-augustus-gene-0.16, maker-scaffold06547-snap-gene-0.18, maker-scaffold06549-snap-gene-0.3, maker-scaffold06550-augustus-gene-0.14, maker-scaffold06551-augustus-gene-0.8, maker-scaffold06558-snap-gene-0.13, maker-scaffold06562-snap-gene-0.22, maker-scaffold06562-snap-gene-0.23, maker-scaffold06564-snap-gene-0.6, maker-scaffold06566-snap-gene-0.8, maker-scaffold06572-augustus-gene-0.6, maker-scaffold06573-snap-gene-0.12, maker-scaffold06573-snap-gene-0.13, maker-scaffold06582-snap-gene-0.13, maker-scaffold06583-augustus-gene-0.10, maker-scaffold06585-augustus-gene-0.9, maker-scaffold06587-snap-gene-0.13, maker-scaffold06588-augustus-gene-0.10, maker-scaffold06588-augustus-gene-0.11, maker-scaffold06590-augustus-gene-0.15, maker-scaffold06591-augustus-gene-0.9, maker-scaffold06591-snap-gene-0.12, maker-scaffold06594-augustus-gene-0.17, maker-scaffold06594-snap-gene-0.24, maker-scaffold06598-augustus-gene-0.7,
maker-scaffold06599-snap-gene-0.18, maker-scaffold06601-snap-gene-0.7, maker-scaffold06604-augustus-gene-0.13, maker-scaffold06605-augustus-gene-0.14, maker-scaffold06607-augustus-gene-0.12, maker-scaffold06607-snap-gene-0.14, maker-scaffold06610-augustus-gene-0.21, maker-scaffold06612-augustus-gene-0.13, maker-scaffold06619-snap-gene-0.10, maker-scaffold06625-snap-gene-0.9, maker-scaffold06628-augustus-gene-0.15, maker-scaffold06628-augustus-gene-0.16, maker-scaffold06629-snap-gene-0.9, maker-scaffold06632-augustus-gene-0.14, maker-scaffold06632-augustus-gene-0.15, maker-scaffold06633-augustus-gene-0.18, maker-scaffold06643-snap-gene-0.6, maker-scaffold06646-augustus-gene-0.12, maker-scaffold06646-snap-gene-0.13, maker-scaffold06650-snap-gene-0.20, maker-scaffold06658-augustus-gene-0.20, maker-scaffold06659-augustus-gene-0.10, maker-scaffold06661-augustus-gene-0.9, maker-scaffold06665-augustus-gene-0.12, maker-scaffold06670-snap-gene-0.21,
maker-scaffold06676-snap-gene-0.10, maker-scaffold06679-augustus-gene-0.16, maker-scaffold06679-augustus-gene-0.17, maker-scaffold06683-snap-gene-0.18, maker-scaffold06684-augustus-gene-0.15, maker-scaffold06686-augustus-gene-0.16, maker-scaffold06687-snap-gene-0.16, maker-scaffold06690-augustus-gene-0.5, maker-scaffold06691-snap-gene-0.13, maker-scaffold06692-augustus-gene-0.16, maker-scaffold06692-snap-gene-0.18, maker-scaffold06695-snap-gene-0.15, maker-scaffold06696-augustus-gene-0.15, maker-scaffold06697-augustus-gene-0.10, maker-scaffold06697-snap-gene-0.11, maker-scaffold06704-augustus-gene-0.12, maker-scaffold06704-snap-gene-0.13, maker-scaffold06714-snap-gene-0.22, maker-scaffold06717-snap-gene-0.14, maker-scaffold06720-augustus-gene-0.14, maker-scaffold06730-augustus-gene-0.21, maker-scaffold06745-snap-gene-0.15, maker-scaffold06746-snap-gene-0.13, maker-scaffold06747-snap-gene-0.10, maker-scaffold06747-snap-gene-0.11,
maker-scaffold06748-augustus-gene-0.14, maker-scaffold06758-augustus-gene-0.12, maker-scaffold06762-augustus-gene-0.9, maker-scaffold06765-augustus-gene-0.11, maker-scaffold06765-snap-gene-0.16, maker-scaffold06774-augustus-gene-0.13, maker-scaffold06776-augustus-gene-0.10, maker-scaffold06779-augustus-gene-0.10, maker-scaffold06783-snap-gene-0.12, maker-scaffold06792-augustus-gene-0.22, maker-scaffold06796-augustus-gene-0.12, maker-scaffold06796-snap-gene-0.15, maker-scaffold06797-snap-gene-0.17, maker-scaffold06798-augustus-gene-0.3, maker-scaffold06803-snap-gene-0.14, maker-scaffold06804-snap-gene-0.18, maker-scaffold06810-snap-gene-0.20, maker-scaffold06816-augustus-gene-0.7, maker-scaffold06817-snap-gene-0.9, maker-scaffold06818-snap-gene-0.9, maker-scaffold06819-augustus-gene-0.13, maker-scaffold06826-snap-gene-0.5, maker-scaffold06828-snap-gene-0.7, maker-scaffold06835-augustus-gene-0.15, maker-scaffold06842-augustus-gene-0.9,
maker-scaffold06842-snap-gene-0.11, maker-scaffold06850-augustus-gene-0.4, maker-scaffold06853-snap-gene-0.11, maker-scaffold06854-augustus-gene-0.0, maker-scaffold06856-augustus-gene-0.16, maker-scaffold06860-snap-gene-0.20, maker-scaffold06865-augustus-gene-0.8, maker-scaffold06867-augustus-gene-0.3, maker-scaffold06871-augustus-gene-0.21, maker-scaffold06874-snap-gene-0.7, maker-scaffold06876-augustus-gene-0.8, maker-scaffold06878-augustus-gene-0.8, maker-scaffold06879-augustus-gene-0.5, maker-scaffold06880-snap-gene-0.9, maker-scaffold06881-snap-gene-0.12, maker-scaffold06881-snap-gene-0.13, maker-scaffold06883-snap-gene-0.13, maker-scaffold06884-augustus-gene-0.12, maker-scaffold06884-snap-gene-0.18, maker-scaffold06887-augustus-gene-0.11, maker-scaffold06887-snap-gene-0.12, maker-scaffold06888-augustus-gene-0.11, maker-scaffold06891-augustus-gene-0.11, maker-scaffold06895-augustus-gene-0.17, maker-scaffold06895-snap-gene-0.18,
maker-scaffold06895-snap-gene-0.19, maker-scaffold06897-snap-gene-0.9, maker-scaffold06900-augustus-gene-0.12, maker-scaffold06903-augustus-gene-0.8, maker-scaffold06906-snap-gene-0.18, maker-scaffold06908-augustus-gene-0.7, maker-scaffold06912-snap-gene-0.15, maker-scaffold06916-snap-gene-0.17, maker-scaffold06916-snap-gene-0.19, maker-scaffold06925-snap-gene-0.10, maker-scaffold06934-augustus-gene-0.11, maker-scaffold06935-snap-gene-0.13, maker-scaffold06936-augustus-gene-0.18, maker-scaffold06936-snap-gene-0.19, maker-scaffold06937-snap-gene-0.11, maker-scaffold06940-augustus-gene-0.7, maker-scaffold06942-augustus-gene-0.11, maker-scaffold06942-snap-gene-0.13, maker-scaffold06942-snap-gene-0.15, maker-scaffold06944-snap-gene-0.10, maker-scaffold06945-snap-gene-0.6, maker-scaffold06948-snap-gene-0.18, maker-scaffold06953-augustus-gene-0.14, maker-scaffold06953-snap-gene-0.18, maker-scaffold06955-snap-gene-0.12,
maker-scaffold06956-augustus-gene-0.13, maker-scaffold06956-snap-gene-0.14, maker-scaffold06956-snap-gene-0.15, maker-scaffold06961-snap-gene-0.6, maker-scaffold06963-augustus-gene-0.18, maker-scaffold06966-snap-gene-0.7, maker-scaffold06970-augustus-gene-0.6, maker-scaffold06977-snap-gene-0.8, maker-scaffold06979-augustus-gene-0.13, maker-scaffold06979-snap-gene-0.16, maker-scaffold06980-snap-gene-0.7, maker-scaffold06985-augustus-gene-0.4, maker-scaffold06986-augustus-gene-0.12, maker-scaffold06991-augustus-gene-0.12, maker-scaffold06997-snap-gene-0.17, maker-scaffold07005-augustus-gene-0.14, maker-scaffold07006-snap-gene-0.13, maker-scaffold07006-snap-gene-0.14, maker-scaffold07010-augustus-gene-0.16, maker-scaffold07010-augustus-gene-0.17, maker-scaffold07011-snap-gene-0.11, maker-scaffold07018-augustus-gene-0.9, maker-scaffold07020-snap-gene-0.8, maker-scaffold07024-snap-gene-0.15, maker-scaffold07029-augustus-gene-0.11,
maker-scaffold07032-augustus-gene-0.17, maker-scaffold07034-snap-gene-0.26, maker-scaffold07035-snap-gene-0.14, maker-scaffold07038-snap-gene-0.16, maker-scaffold07040-augustus-gene-0.11, maker-scaffold07041-snap-gene-0.3, maker-scaffold07044-snap-gene-0.11, maker-scaffold07049-snap-gene-0.16, maker-scaffold07049-snap-gene-0.17, maker-scaffold07049-snap-gene-0.18, maker-scaffold07053-augustus-gene-0.17, maker-scaffold07057-snap-gene-0.12, maker-scaffold07062-snap-gene-0.18, maker-scaffold07067-augustus-gene-0.6, maker-scaffold07069-augustus-gene-0.12, maker-scaffold07075-augustus-gene-0.7, maker-scaffold07075-augustus-gene-0.8, maker-scaffold07079-augustus-gene-0.26, maker-scaffold07079-snap-gene-0.28, maker-scaffold07081-augustus-gene-0.16, maker-scaffold07085-augustus-gene-0.9, maker-scaffold07089-snap-gene-0.23, maker-scaffold07091-augustus-gene-0.7, maker-scaffold07093-augustus-gene-0.14, maker-scaffold07093-snap-gene-0.16
